Organism: Eucalyptus grandis
Source: MapMan bin assignment (PLAZA 5.0)

Genes assigned to this bin (1):
- LOC104433888 (splicing factor 3B subunit 6-like protein)

MapMan bin: RNA processing > pre-mRNA splicing > U2-type-intron-specific major spliceosome > U2 small nuclear ribonucleoprotein particle (snRNP) > splicing factor 3B complex > component SF3B6
Identifier: 16.2.1.2.4.6
Parent bin: RNA processing > pre-mRNA splicing > U2-type-intron-specific major spliceosome > U2 small nuclear ribonucleoprotein particle (snRNP) > splicing factor 3B complex
